L-proline biosynthesis in Brevibacterium marinum

Class: Amino-acid biosynthesis. Proteins placed by automatic annotation (unreviewed entries).

Sub-pathway: L-glutamate 5-semialdehyde from L-glutamate
Step 1 of 2: glutamate 5-kinase (EC 2.7.2.11). Genes: proB (BKA07_002703, A0A846S3T6)
  L-glutamate + ATP = L-glutamyl 5-phosphate + ADP [RHEA:14877]
Step 2 of 2: glutamate-5-semialdehyde dehydrogenase (EC 1.2.1.41). Genes: proA (BKA07_002702, A0A846SA43)
  L-glutamate 5-semialdehyde + phosphate + NADP(+) = L-glutamyl 5-phosphate + NADPH + H(+) [RHEA:19541]

Sub-pathway: L-proline from L-glutamate 5-semialdehyde
Step 1 of 1: pyrroline-5-carboxylate reductase (EC 1.5.1.2). Genes: proC (BKA07_003362, A0A846SC52)
  L-proline + NADP(+) = (S)-1-pyrroline-5-carboxylate + NADPH + 2 H(+) [RHEA:14109]
  L-proline + NAD(+) = (S)-1-pyrroline-5-carboxylate + NADH + 2 H(+) [RHEA:14105]
